# Phytohormone action > signalling peptides > NCRP (non-cysteine-rich-peptide) category > CEP-peptide activity > CEP-peptide receptor (CEPR)

Organism: Amborella trichopoda
Source: MapMan bin assignment (PLAZA 5.0)

Genes assigned to this bin (1):
- ATR0767G188

Identifier: 11.10.1.3.2
Parent bin: Phytohormone action > signalling peptides > NCRP (non-cysteine-rich-peptide) category > CEP-peptide activity
